Thiamine diphosphate biosynthesis in Ancrocorticia populi

Class: Cofactor biosynthesis. Proteins placed by automatic annotation (unreviewed entries).

Sub-pathway: thiamine diphosphate from thiamine phosphate
Step 1 of 1: thiamine-phosphate kinase (EC 2.7.4.16). Genes: thiL (DD236_04830, A0A2V1KEI5)
  thiamine phosphate + ATP = thiamine diphosphate + ADP [RHEA:15913]

Not placed at a step:
Member: pyridoxal kinase (EC 2.7.1.35). Genes: thiD (DD236_00485, A0A2V1K663)
  pyridoxal + ATP = pyridoxal 5'-phosphate + ADP + H(+) [RHEA:10224]
